# Homologous recombination - Ornithinimicrobium avium
KEGG pathway orn03440
Organism: Ornithinimicrobium avium (Prokaryotes > Bacteria > Actinomycetota > Ornithinimicrobium)
The steps and any description are KEGG's general ones. This genome's genes are matched to them by orthology.
Only part of this genome's gene assignments is listed here.
Class: Genetic Information Processing > Replication and repair

[Genes]
DV701_06810: polyribonucleotide nucleotidyltransferase [K00962; EC 2.7.7.8]
DV701_03340: crossover junction endodeoxyribonuclease RuvC [K01159; EC 3.1.21.10]
DV701_11935: replicative DNA helicase [K02314; EC 5.6.2.3]
DV701_01385: DNA primase [K02316; EC 2.7.7.101]
DV701_02160: DNA polymerase I [K02335; EC 2.7.7.7]
DV701_05420: DNA polymerase III subunit alpha [K02337; EC 2.7.7.7]
DV701_12190: DNA polymerase III subunit beta [K02338; EC 2.7.7.7]
holA (DV701_06300): DNA polymerase III subunit delta [K02340; EC 2.7.7.7]
DV701_14425: DNA polymerase III subunit delta' [K02341; EC 2.7.7.7]
DV701_05170: DEDD exnuclease domain-containing protein [K02342; EC 2.7.7.7]
DV701_16325: DNA polymerase III subunit epsilon [K02342; EC 2.7.7.7]
DV701_14125: DNA polymerase III subunit gamma and tau [K02343; EC 2.7.7.7]
DV701_03000: single-stranded DNA-binding protein [K03111]
DV701_07160: single-stranded DNA-binding protein [K03111]
DV701_12010: single-stranded DNA-binding protein [K03111]
DV701_03335: Holliday junction branch migration protein RuvA [K03550]
DV701_03330: Holliday junction branch migration DNA helicase RuvB [K03551; EC 5.6.2.4]
recA (DV701_00110): recombinase RecA [K03553]
DV701_00115: regulatory protein RecX [K03565]
recD (DV701_10215): exodeoxyribonuclease V subunit alpha [K03581; EC 3.1.11.5]
DV701_10210: exodeoxyribonuclease V subunit beta [K03582; EC 3.1.11.5]
recC (DV701_10205): exodeoxyribonuclease V subunit gamma [K03583; EC 3.1.11.5]
DV701_01255: DNA repair protein RecO [K03584]
DV701_12200: DNA replication/repair protein RecF [K03629]
recN (DV701_01830): DNA repair protein RecN [K03631]
DV701_06215: ATP-dependent DNA helicase RecQ [K03654; EC 5.6.2.4]
DV701_00480: ATP-dependent DNA helicase RecG [K03655; EC 5.6.2.4]
DV701_17440: ATP-dependent helicase [K03657; EC 5.6.2.4]
DV701_17455: ATP-dependent DNA helicase UvrD2 [K03657; EC 5.6.2.4]
pcrA (DV701_17680): DNA helicase PcrA [K03657; EC 5.6.2.4]
DV701_02025: primosome assembly protein PriA [K04066; EC 5.6.2.4]
DV701_14140: recombination protein RecR [K06187]
DV701_04595: DNA helicase UvrD [K16898; EC 5.6.2.4, 3.1.-.-]
DV701_04590: PD-(D/E)XK nuclease family protein [K16899; EC 5.6.2.4, 3.1.-.-]
